A KEGG organism pathway
Organism: Perognathus longimembris pacificus (Pacific pocket mouse) (Eukaryotes > Animals > Mammals > Rodents)
Projected from a reference pathway through KEGG orthologs, so not all of it need apply to this organism.

Interactions and regulation (reference wiring, genes placed by orthology)
  Key: -> activation, -| inhibition, => induced expression, =| repressed expression, --- binding, -+- dissociation, ..> indirect effect, -/- lost interaction, ... state change.
  Cd40lg -> Cd40

Genes
  Tnf (125352808): tumor necrosis factor [K03156]
  Cd40 (125353853): tumor necrosis factor receptor superfamily member 5 [K03160]
  Cd40lg (125343633): tumor necrosis factor ligand superfamily member 5 [K03161]
  Il5 (125341926): interleukin-5 [K05428]
  Il9 (125341778): interleukin-9 [K05432]
  Il13 (125341804): interleukin-13 [K05435]
  Il10 (125359290): interleukin-10 [K05443]
  125352188: HLA class II histocompatibility antigen, DM alpha chain [K06752]
  125352379: HLA class II histocompatibility antigen, DR beta 4 chain-like [K06752]
  125352715: HLA class II histocompatibility antigen, DP beta 1 chain [K06752]
  125352717: HLA class II histocompatibility antigen, DP alpha 1 chain isoform X1 [K06752]
  125352718: HLA class II histocompatibility antigen, DO alpha chain [K06752]
  125352720: HLA class II histocompatibility antigen, DM beta chain [K06752]
  125352723: HLA class II histocompatibility antigen, DO beta chain-like isoform X1 [K06752]
  125352725: HLA class II histocompatibility antigen, DR beta 3 chain-like isoform X1 [K06752]
  125352726: HLA class II histocompatibility antigen, DR beta 4 chain-like isoform X1 [K06752]
  125352727: HLA class II histocompatibility antigen, DR beta 4 chain-like [K06752]
  125352728: HLA class II histocompatibility antigen, DR beta 5 chain-like [K06752]
  125352729: HLA class II histocompatibility antigen, DR beta 5 chain-like [K06752]
  125352734: mamu class II histocompatibility antigen, DR alpha chain [K06752]
  125353511: LOW QUALITY PROTEIN: HLA class II histocompatibility antigen, DP beta 1 chain-like [K06752]
  Fcer1g (125359050): high affinity immunoglobulin epsilon receptor subunit gamma [K07983]
  Fcer1a (125359267): high affinity immunoglobulin epsilon receptor subunit alpha [K08089]
  Ms4a2 (125361646): high affinity immunoglobulin epsilon receptor subunit beta [K08090]
  Prg2 (125362289): bone marrow proteoglycan [K10786]
  125366004: C-C motif chemokine 11 [K16597]

Name of this pathway: Asthma - Perognathus longimembris pacificus (Pacific pocket mouse)
KEGG pathway plop05310
Class: Human Diseases > Immune disease
